# Exopolysaccharide biosynthesis - Aeromonas hydrophila MX16A
KEGG pathway aaj00543
Organism: Aeromonas hydrophila MX16A (Prokaryotes > Bacteria > other Gammaproteobacteria > Aeromonas)
The steps and any description are KEGG's general ones. This genome's genes are matched to them by orthology.
Class: Metabolism > Glycan biosynthesis and metabolism

[Genes]
- BOQ57_00820: serine O-acetyltransferase [K00640; EC 2.3.1.30]
